AGORA2 Novosphingobium aricivorans DSM 12444: Tryptophan metabolism
Organism: Novosphingobium aricivorans DSM 12444
9 reactions and 17 genes.
Reactions are grouped by the subsystem they have in other AGORA2 strains.

1. Acetyl Coenzyme A C-Acetyltransferase (ACACT1r), EC 2.3.1.9
   2 Acetyl-CoA <=> Acetoacetyl-CoA + CoA  (cytoplasm)
   Genes: SARO_RS11820 or SARO_RS06110 or SARO_RS05335 or SARO_RS04040 or SARO_RS19705 or SARO_RS11610 or SARO_RS04340 or SARO_RS04340 or SARO_RS12600 or SARO_RS19705 or SARO_RS18655 or SARO_RS20000 or SARO_RS05335 or SARO_RS06110 or SARO_RS11610 or SARO_RS04040 or SARO_RS11820
   Rhea 21039; KEGG R00238; MetaNetX MNXR95194

2. anthranilate synthase (ANS), EC 4.1.3.27
   chorismate + L-glutamine => anthranilate + L-glutamate + H+ + Pyruvate  (cytoplasm)
   Genes: SARO_RS10170 and SARO_RS10165
   MetaNetX MNXR32743

3. anthranilate phosphoribosyltransferase (ANPRT), EC 2.4.2.18
   anthranilate + 5-Phospho-alpha-D-ribose 1-diphosphate => Diphosphate + N-(5-Phospho-D-ribosyl)anthranilate  (cytoplasm)
   Genes: SARO_RS10175
   MetaNetX MNXR68365

4. phosphoribosylanthranilate isomerase (PRAI), EC 5.3.1.24
   N-(5-Phospho-D-ribosyl)anthranilate <=> 1-(2-Carboxyphenylamino)-1-deoxy-D-ribulose 5-phosphate  (cytoplasm)
   Genes: SARO_RS06525
   MetaNetX MNXR4422

5. indole-3-glycerol-phosphate synthase (IGPS), EC 4.1.1.48
   1-(2-Carboxyphenylamino)-1-deoxy-D-ribulose 5-phosphate + H+ => C-(3-Indolyl)-glycerol 3-phosphate + CO2 + H2O  (cytoplasm)
   Genes: SARO_RS10180
   MetaNetX MNXR3091

6. tryptophan synthase (indoleglycerol phosphate) (TRPS1), EC 4.2.1.20
   C-(3-Indolyl)-glycerol 3-phosphate + L-serine => Glyceraldehyde 3-phosphate + H2O + L-tryptophan  (cytoplasm)
   Genes: SARO_RS06510 and SARO_RS06515
   MetaNetX MNXR7565

7. (1S,2R)-1-C-(indol-3-yl)glycerol 3-phosphate (TRPS3r), EC 4.2.1.20
   C-(3-Indolyl)-glycerol 3-phosphate <=> Glyceraldehyde 3-phosphate + Indole  (cytoplasm)
   Genes: SARO_RS06510 and SARO_RS06515
   MetaNetX MNXR9546

8. tryptophan synthase (indole) (TRPS2), EC 4.2.1.122, 4.2.1.20
   Indole + L-serine => H2O + L-tryptophan  (cytoplasm)
   Genes: SARO_RS06510 and SARO_RS06515

9. anthranilate synthase 2 (ANS2), EC 4.1.3.27
   chorismate + Ammonium => anthranilate + H2O + H+ + Pyruvate  (cytoplasm)
   Genes: SARO_RS10170 and SARO_RS10165
   MetaNetX MNXR81688